Membrane Metabolism in Mycobacterium doricum DSM 44339
Subsystem of EMBL GEMs Mycobacterium doricum DSM 44339, a genome-scale metabolic model of Mycobacterium doricum DSM 44339. It holds 10 reactions and 1 gene.
The model file names no subsystems; reactions are grouped by the subsystem or pathway that their identifiers have in BiGG, VMH, KEGG or MetaCyc, so a group may be only a fragment of its pathway.

1. FASm220
   3 H+ + (S)-Methylmalonyl-CoA + 2 Nicotinamide adenine dinucleotide phosphate - reduced + Arachidic acid => CO2 + Coenzyme A + H2O + 2 Nicotinamide adenine dinucleotide phosphate + Methyl behenic acid  (cytosol)
   Genes: WP_085187685.1

2. FASm240
   3 H+ + (S)-Methylmalonyl-CoA + 2 Nicotinamide adenine dinucleotide phosphate - reduced + Methyl behenic acid => CO2 + Coenzyme A + H2O + 2 Nicotinamide adenine dinucleotide phosphate + Dimethyl lignoceric acid  (cytosol)
   Genes: WP_085187685.1

3. FASm260
   3 H+ + (S)-Methylmalonyl-CoA + 2 Nicotinamide adenine dinucleotide phosphate - reduced + Dimethyl lignoceric acid => CO2 + Coenzyme A + H2O + 2 Nicotinamide adenine dinucleotide phosphate + Tri-methyl hexacosanoate  (cytosol)
   Genes: WP_085187685.1

4. FASm280
   3 H+ + (S)-Methylmalonyl-CoA + 2 Nicotinamide adenine dinucleotide phosphate - reduced + Tri-methyl hexacosanoate => CO2 + Coenzyme A + H2O + 2 Nicotinamide adenine dinucleotide phosphate + Tetra-methyl octacosanoate  (cytosol)
   Genes: WP_085187685.1

5. PDIMAS
   2 H+ + 2 Tetra-methyl octacosanoate + Phthiocerol A => 2 H2O + Phthiocerol dimycocerosate A (Mtb)  (cytosol)

6. ARACHTA
   Acyl carrier protein + Arachidyl coenzyme A <=> Coenzyme A + Eicosanoyl-ACP (n-C20:0)  (cytosol)

7. PREPTHS
   14 H+ + 2 Malonyl-CoA + 2 (S)-Methylmalonyl-CoA + 10 Nicotinamide adenine dinucleotide phosphate - reduced + Eicosanoyl-ACP (n-C20:0) => 2 CO2 + 4 Coenzyme A + 5 H2O + 10 Nicotinamide adenine dinucleotide phosphate + Phthiocerol precursor bound ACP  (cytosol)

8. PREPHACPH
   H2O + Phthiocerol precursor bound ACP => Acyl carrier protein + H+ + Phthiocerol precursor  (cytosol)

9. PHTHDLS
   H+ + Phthiocerol precursor => CO2 + Phthiodolone  (cytosol)

10. PHTHS
   S-Adenosyl-L-methionine + Nicotinamide adenine dinucleotide phosphate - reduced + Phthiodolone => S-Adenosyl-L-homocysteine + Nicotinamide adenine dinucleotide phosphate + Phthiocerol A  (cytosol)